# Predicted complex CHST9-LRP5-PRSS37
Organism: Homo sapiens
Complex Portal accession: CPX-23910

Components:
- PRSS37 (Probable inactive serine protease 37, UniProt A4D1T9)
- LRP5 (Low-density lipoprotein receptor-related protein 5, UniProt O75197)
- CHST9 (Carbohydrate sulfotransferase 9, UniProt Q7L1S5)

hu.MAP: huMAP3_11790.1
Evidence: machine learning method evidence used in automatic assertion (ECO:0008004)